Inositol phosphate metabolism - Quatrionicoccus australiensis
KEGG pathway qau00562
Organism: Quatrionicoccus australiensis (Prokaryotes > Bacteria > Betaproteobacteria > Quatrionicoccus)
Derived from the reference map by orthology, which does not show that the pathway is active here.
Class: Metabolism > Carbohydrate metabolism

Reactions:
1D-myo-Inositol 3-phosphate => myo-Inositol. 1D-myo-Inositol 3-phosphate + H2O <=> myo-Inositol + Orthophosphate (R01187, EC 3.1.3.25). Catalysed by myo-inositol-1(or 4)-monophosphatase: KI612_12905.
Inositol 1-phosphate => myo-Inositol. Inositol 1-phosphate + H2O <=> myo-Inositol + Orthophosphate (R01185, EC 3.1.3.25). Catalysed by myo-inositol-1(or 4)-monophosphatase: KI612_12905.
Glycerone phosphate => D-Glyceraldehyde 3-phosphate. D-Glyceraldehyde 3-phosphate <=> Glycerone phosphate (R01015, EC 5.3.1.1). Catalysed by triosephosphate isomerase (TIM): tpiA (KI612_15640).
myo-Inositol 4-phosphate => myo-Inositol. myo-Inositol 4-phosphate + H2O <=> myo-Inositol + Orthophosphate (R01186, EC 3.1.3.25). Catalysed by myo-inositol-1(or 4)-monophosphatase: KI612_12905.
Phytic acid => D-myo-Inositol 1,2,4,5,6-pentakisphosphate. Phytic acid + H2O <=> D-myo-Inositol 1,2,4,5,6-pentakisphosphate + Orthophosphate (R03371, EC 3.1.3.8). Catalysed by 3-phytase: KI612_05465.

Compounds on the reference map, across all species:
Acetyl-CoA; D-Glucose 6-phosphate; Glycerone phosphate; D-Glyceraldehyde 3-phosphate; myo-Inositol; D-Glucuronate; 3-Oxopropanoate; D-Tagaturonate; 1,2-Diacyl-sn-glycerol; 2,4,6/3,5-Pentahydroxycyclohexanone; Inositol 1-phosphate; 1-Phosphatidyl-D-myo-inositol; Phytic acid; 1D-myo-Inositol 1,4-bisphosphate; 1D-myo-Inositol 1,3,4-trisphosphate; D-myo-Inositol 1,4,5-trisphosphate; 1D-myo-Inositol 1,3,4,5-tetrakisphosphate; 1-Phosphatidyl-1D-myo-inositol 4-phosphate; 1D-myo-Inositol 1,3,4,5,6-pentakisphosphate; myo-Inositol 4-phosphate; D-Bornesitol; L-Bornesitol; 1D-myo-Inositol 3-phosphate; D-myo-Inositol 1,3-bisphosphate; D-myo-Inositol 3,4-bisphosphate; 3D-3,5/4-Trihydroxycyclohexane-1,2-dione; 1D-myo-Inositol 1,3,4,6-tetrakisphosphate; 1D-myo-Inositol 3,4,5,6-tetrakisphosphate; 1-Phosphatidyl-1D-myo-inositol 3-phosphate; D-myo-Inositol 1,2,4,5,6-pentakisphosphate; Inositol 1,2,3,5,6-pentakisphosphate; 1-Phosphatidyl-D-myo-inositol 4,5-bisphosphate; Phosphatidylinositol-3,4,5-trisphosphate; scyllo-Inositol; 2-Deoxy-5-keto-D-gluconic acid; 2-Deoxy-5-keto-D-gluconic acid 6-phosphate; 1-Diphosinositol pentakisphosphate; 5-PP-InsP5; 1-Phosphatidyl-1D-myo-inositol 3,4-bisphosphate; 1D-myo-Inositol 1,4,5,6-tetrakisphosphate; 1-Phosphatidyl-1D-myo-inositol 3,5-bisphosphate; 1-Phosphatidyl-1D-myo-inositol 5-phosphate; 5-Deoxy-D-glucuronate; CDP-1L-myo-inositol; Bis(1L-myo-inositol)-3,1'-phosphate 1-phosphate; 1D-chiro-Inositol; 1-Keto-D-chiro-inositol; 1D-myo-Inositol 1,5-bis(diphosphate) 2,3,4,6-tetrakisphosphate; 3-Dehydro-scyllo-inosose; 5-Dehydro-L-gluconate

Related pathways:
Glycolysis / Gluconeogenesis; Citrate cycle (TCA cycle); Pentose and glucuronate interconversions; Glycerophospholipid metabolism
